Organism: Luteimonas marina. Proteins placed by automatic annotation (unreviewed entries).

Sub-pathway: phenylpyruvate from prephenate
Step 1 of 1: prephenate dehydratase (EC 4.2.1.51); chorismate mutase (EC 5.4.99.5). Genes: pheA (FQY83_02075, A0A5C5UD11)
  prephenate + H(+) = 3-phenylpyruvate + CO2 + H2O [RHEA:21648]
  chorismate = prephenate [RHEA:13897]

Pathway: L-phenylalanine biosynthesis (amino-acid biosynthesis) in Luteimonas marina.
